Organism: Oryza sativa Kitaake
Source: MapMan bin assignment (PLAZA 5.0)

Genes assigned to this bin (1):
- OsKitaake02g194200

MapMan bin: DNA damage response > nonhomologous end-joining (NHEJ) repair > protein ADP-ribosyltransferase (PARP3)
Identifier: 14.4.4
Parent bin: DNA damage response > nonhomologous end-joining (NHEJ) repair
